Methylglyoxal degradation in Cutaneotrichosporon oleaginosum

Class: Secondary metabolite metabolism. Proteins placed by automatic annotation (unreviewed entries).

Sub-pathway: (R)-lactate from methylglyoxal
Step 1 of 2: lactoylglutathione lyase (EC 4.4.1.5). Genes: CC85DRAFT_247757 (A0A0J0XJQ4)
  (R)-S-lactoylglutathione = methylglyoxal + glutathione [RHEA:19069]
Step 2 of 2: hydroxyacylglutathione hydrolase (EC 3.1.2.6). Genes: CC85DRAFT_259951 (A0A0J0XNV1)
  an S-(2-hydroxyacyl)glutathione + H2O = a 2-hydroxy carboxylate + glutathione + H(+) [RHEA:21864]
